Organism: Rhizoctonia solani AG-1 IA. Proteins placed by automatic annotation (unreviewed entries).

Sub-pathway: lanosterol from farnesyl diphosphate
Step 2 of 3: squalene monooxygenase (EC 1.14.14.17). Genes: AG1IA_01924 (L8X5X8)
  squalene + reduced [NADPH--hemoprotein reductase] + O2 = (S)-2,3-epoxysqualene + oxidized [NADPH--hemoprotein reductase] + H2O + H(+) [RHEA:25282]

Pathway: lanosterol biosynthesis (terpene metabolism) in Rhizoctonia solani AG-1 IA.
